Purine and Pyrimidine Biosynthesis in Mycoplasma yeatsii GM274B
Subsystem of EMBL GEMs Mycoplasma yeatsii GM274B, a genome-scale metabolic model of Mycoplasma yeatsii GM274B. It holds 9 reactions and 4 genes.
The model file names no subsystems; reactions are grouped by the subsystem or pathway that their identifiers have in BiGG, VMH, KEGG or MetaCyc, so a group may be only a fragment of its pathway.

1. Adenylosuccinate synthase (ADSS), EC 6.3.4.4
   L-Aspartate + GTP + IMP → N6-(1,2-Dicarboxyethyl)-AMP + GDP + 2 H+ + Phosphate  (cytosol)
   Genes: WP_042733119.1

2. Adenylsuccinate lyase (ADSL1r), EC 4.3.2.2
   N6-(1,2-Dicarboxyethyl)-AMP ⇌ AMP + Fumarate  (cytosol)
   Genes: WP_042733120.1

3. Adenylosuccinate lyase (ADSL2r), EC 4.3.2.2
   (S)-2-[5-Amino-1-(5-phospho-D-ribosyl)imidazole-4-carboxamido]succinate ⇌ 5-Amino-1-(5-Phospho-D-ribosyl)imidazole-4-carboxamide + Fumarate  (cytosol)
   Genes: WP_042733120.1

4. Phosphoribosylaminoimidazolecarboxamide formyltransferase (AICART), EC 2.1.2.3
   10-Formyltetrahydrofolate + 5-Amino-1-(5-Phospho-D-ribosyl)imidazole-4-carboxamide ⇌ 5-Formamido-1-(5-phospho-D-ribosyl)imidazole-4-carboxamide + 5,6,7,8-Tetrahydrofolate  (cytosol)

5. IMP cyclohydrolase (IMPC), EC 3.5.4.10
   H2O + IMP ⇌ 5-Formamido-1-(5-phospho-D-ribosyl)imidazole-4-carboxamide  (cytosol)

6. Aminoimidazole riboside kinase (AIRSK)
   ATP + Aminoimidazole-riboside → ADP + 5-amino-1-(5-phospho-D-ribosyl)imidazole + H+  (cytosol)

7. CTP synthase (glutamine) (CTPS2), EC 6.3.4.2
   ATP + L-Glutamine + H2O + UTP → ADP + CTP + L-Glutamate + 2 H+ + Phosphate  (cytosol)
   Genes: WP_042733564.1

8. Guanylate kinase  GMPdATP (GK2), EC 2.7.4.8
   DATP + GMP ⇌ DADP + GDP  (cytosol)
   Genes: WP_042733479.1

9. Phosphoribosylaminoimidazolesuccinocarboxamide synthase (PRASCSi), EC 6.3.2.6
   5-amino-1-(5-phospho-D-ribosyl)imidazole-4-carboxylate + L-Aspartate + ATP → (S)-2-[5-Amino-1-(5-phospho-D-ribosyl)imidazole-4-carboxamido]succinate + ADP + H+ + Phosphate  (cytosol)